# Carbohydrate metabolism > plastidial glycolysis > fructose-1,6-bisphosphate aldolase

Organism: Helianthus annuus
Source: MapMan bin assignment (PLAZA 5.0)

Genes assigned to this bin (5):
- HanXRQChr13g0414711
- HanXRQChr14g0441641
- HanXRQChr16g0529531
- HanXRQChr16g0531101
- HanXRQChr17g0567101

Identifier: 3.12.2
Parent bin: Carbohydrate metabolism > plastidial glycolysis
